One subsystem of Path2Models BMID000000141750, a genome-scale metabolic model of gamma proteobacterium HdN1: 1 reaction and 2 genes.
The model assigns no subsystems; reactions are grouped by the KEGG pathway of their KEGG reaction, so a group may be only a fragment of its pathway. Arrows are two-way because the pipeline did not curate directions.

reaction | equation | compartment | EC | gene rule | PMID
dTDPglucose 4,6-hydro-lyase | H2O + dTDP-4-dehydro-6-deoxy-alpha-D-glucose <-> dTDP-alpha-D-glucose | intracellular | 4.2.1.46 | HDN1F_06850 or MetaCyc_GIWA_701_MONOMER | -

Genes: HDN1F_06850, MetaCyc_GIWA_701_MONOMER

Subsystem: Biosynthesis of vancomycin group antibiotics